Malonyl-CoA biosynthesis in Pleionea mediterranea

Class: Lipid metabolism. Proteins placed by automatic annotation (unreviewed entries).

Sub-pathway: malonyl-CoA from acetyl-CoA
Step 1 of 1: biotin carboxylase (EC 6.3.4.14). Genes: C8D97_10213 (A0A316FZQ8)
  N(6)-biotinyl-L-lysyl-[protein] + hydrogencarbonate + ATP = N(6)-carboxybiotinyl-L-lysyl-[protein] + ADP + phosphate + H(+) [RHEA:13501]
Step 1 of 1: acetyl-CoA carboxytransferase (EC 2.1.3.15). Genes: accD (C8D97_10825, A0A316FN69), accA (C8D97_105119, A0A316FSX8)
  N(6)-carboxybiotinyl-L-lysyl-[protein] + acetyl-CoA = N(6)-biotinyl-L-lysyl-[protein] + malonyl-CoA [RHEA:54728]
